Pathway: Vitamin B6 metabolism - Candidatus Nitrosocaldus cavascurensis
KEGG pathway ncv00750
Organism: Candidatus Nitrosocaldus cavascurensis (Prokaryotes > Archaea > Nitrososphaerota > Nitrosocaldus)
The steps and any description are KEGG's general ones. This genome's genes are matched to them by orthology.
Class: Metabolism > Metabolism of cofactors and vitamins

[Reactions]
* D-Ribose 5-phosphate + D-Glyceraldehyde 3-phosphate + L-Glutamine => Pyridoxal phosphate. D-Ribose 5-phosphate + D-Glyceraldehyde 3-phosphate + L-Glutamine <=> Pyridoxal phosphate + L-Glutamate + 3 H2O + Orthophosphate (R10089, EC 4.3.3.6). Catalysed by pyridoxal 5'-phosphate synthase pdxS subunit: pdxS (NCAV_1448); pyridoxal 5'-phosphate synthase pdxT subunit: pdxT (NCAV_1449).
* O-Phospho-4-hydroxy-L-threonine => 4-Hydroxy-L-threonine. O-Phospho-4-hydroxy-L-threonine + H2O <=> 4-Hydroxy-L-threonine + Orthophosphate (R05086, EC 4.2.3.1). Catalysed by threonine synthase: thrC (NCAV_0176), NCAV_0789.

[Modules complete in this genome]
* Pyridoxal phosphate biosynthesis, R5P + glyceraldehyde-3P + glutamine => pyridoxal-P (M00916)
